Organism: Oryza sativa Japonica Group
Source: MapMan bin assignment (MapMan store resource 541)

MRN sensor complex (4):
LOC4329409, LOC4337137, LOC4348951, LOC_Os08g08030

Double-strand break transducer kinase (1):
LOC4326151

MapMan bin: DNA damage response > DNA damage sensing and signalling > ATM pathway
Identifier: 14.1.1
Parent bin: DNA damage response > DNA damage sensing and signalling
Child terms with annotated genes: DNA damage response > DNA damage sensing and signalling > ATM pathway > MRN damage sensor complex (4); DNA damage response > DNA damage sensing and signalling > ATM pathway > DNA double-strand break transducer kinase (ATM) (1)
